# Protein translocation > mitochondrion > inner mitochondrion membrane TIM22 insertion system > component Tim9

Organism: Micromonas commoda
Source: MapMan bin assignment (PLAZA 5.0)

Genes assigned to this bin (1):
- MCO12G250

Identifier: 23.2.4.3
Parent bin: Protein translocation > mitochondrion > inner mitochondrion membrane TIM22 insertion system
